MapMan bin: Photosynthesis > photophosphorylation > chlororespiration > NADH dehydrogenase-like (NDH) complex > subcomplex A > component NdhN
Species: Acer truncatum
Database: MapMan bin assignment (PLAZA 5.0)
Identifier: 1.1.8.1.2.7
Parent bin: Photosynthesis > photophosphorylation > chlororespiration > NADH dehydrogenase-like (NDH) complex > subcomplex A

Genes assigned to this bin (1):
- Atru.chr10.2354
